One subsystem of EMBL GEMs Salipaludibacillus aurantiacus S9, a genome-scale metabolic model of Salipaludibacillus aurantiacus S9: 8 reactions and 8 genes.
The model file names no subsystems; reactions are grouped by the subsystem or pathway that their identifiers have in BiGG, VMH, KEGG or MetaCyc, so a group may be only a fragment of its pathway.

- Isocitrate => Glyoxylate + Succinate in the cytosol. Isocitrate lyase (EC 4.1.3.1), encoded by WP_093053833.1.
- Acetyl-CoA + Glyoxylate + H2O => Coenzyme A + H+ + L-Malate in the cytosol. Malate synthase (EC 2.3.3.9), encoded by WP_093053836.1.
- L-Malate + Nicotinamide adenine dinucleotide => CO2 + Nicotinamide adenine dinucleotide - reduced + Pyruvate in the cytosol. Malic enzyme (NAD) (EC 1.1.1.39), encoded by WP_093049478.1.
- L-Malate + Nicotinamide adenine dinucleotide phosphate => CO2 + Nicotinamide adenine dinucleotide phosphate - reduced + Pyruvate in the cytosol. Malic enzyme (NADP) (EC 1.1.1.40), encoded by WP_093049478.1.
- H2O + Diphosphate => H+ + 2 Phosphate in the cytosol. Inorganic diphosphatase (EC 3.6.1.1), encoded by WP_093047789.1 or WP_093055029.1 or WP_093055945.1.
- H2O + Inorganic triphosphate => H+ + Phosphate + Diphosphate in the cytosol. Inorganic triphosphatase (EC 3.6.1.25), encoded by WP_093047789.1.
- CO2 + H2O + Phosphoenolpyruvate => H+ + Oxaloacetate + Phosphate in the cytosol. Phosphoenolpyruvate carboxylase (EC 4.1.1.31), encoded by WP_093054456.1.
- ATP + Oxaloacetate => ADP + CO2 + Phosphoenolpyruvate in the cytosol. Phosphoenolpyruvate carboxykinase (EC 4.1.1.49), encoded by WP_093054844.1.

Genes: WP_093053833.1, WP_093053836.1, WP_093049478.1, WP_093047789.1, WP_093055029.1, WP_093055945.1, WP_093054456.1, WP_093054844.1

Subsystem: Anaplerotic Reactions